Peptidoglycan recycling in Sediminibacillus albus

Class: Cell wall biogenesis. Proteins placed by automatic annotation (unreviewed entries).

Member: anhydro-N-acetylmuramic acid kinase (EC 2.7.1.170). Genes: anmK (SAMN05216243_1670, A0A1G8YM29)
  1,6-anhydro-N-acetyl-beta-muramate + ATP + H2O = N-acetyl-D-muramate 6-phosphate + ADP + H(+) [RHEA:24952]
